Protein homeostasis > proteolysis > serine-type peptidase activities > mitochondrion Clp-type protease complex > proteolytic component ClpP2
Coffea canephora, MapMan bin assignment (PLAZA 5.0)

Identifier: 19.4.2.8.1
Parent bin: Protein homeostasis > proteolysis > serine-type peptidase activities > mitochondrion Clp-type protease complex

Genes assigned to this bin (1):
- Cc08_g13400
